Organism: Citrus clementina
Source: MapMan bin assignment (PLAZA 5.0)

Genes assigned to this bin (1):
- LOC18049919 (pentatricopeptide repeat-containing protein At1g74850, chloroplastic)

MapMan bin: RNA biosynthesis > organelle machinery > RNA polymerase activities > plastid-encoded RNA polymerase (PEP) complex > essential co-factor components > component PAP2/TAC2
Identifier: 15.6.1.2.2.2
Parent bin: RNA biosynthesis > organelle machinery > RNA polymerase activities > plastid-encoded RNA polymerase (PEP) complex > essential co-factor components
